Organism: Edaphosphingomonas fennica. Proteins placed by automatic annotation (unreviewed entries).

Sub-pathway: pyridoxine 5'-phosphate from D-erythrose 4-phosphate
Step 4 of 5: 4-hydroxythreonine-4-phosphate dehydrogenase (EC 1.1.1.262). Genes: pdxA (CV103_04135, A0A2T4I6F6)
  4-(phosphooxy)-L-threonine + NAD(+) = 3-amino-2-oxopropyl phosphate + CO2 + NADH [RHEA:32275]
Step 5 of 5: pyridoxine 5'-phosphate synthase (EC 2.6.99.2). Genes: pdxJ (CV103_08385, A0A2T4I4B2)
  3-amino-2-oxopropyl phosphate + 1-deoxy-D-xylulose 5-phosphate = pyridoxine 5'-phosphate + phosphate + 2 H2O + H(+) [RHEA:15265]

Pathway: pyridoxine 5'-phosphate biosynthesis (cofactor biosynthesis) in Edaphosphingomonas fennica.
